Organism: Trichophyton equinum CBS 127.97. Proteins placed by automatic annotation (unreviewed entries).

Sub-pathway: succinate from succinyl-CoA (ligase route)
Step 1 of 1: succinate--CoA ligase (ADP-forming) (EC 6.2.1.5). Genes: TEQG_02994 (F2PPZ2), TEQG_06286 (F2PZ95)
  succinate + ATP + CoA = succinyl-CoA + ADP + phosphate [RHEA:17661]

Sub-pathway: fumarate from succinate (eukaryal route)
Step 1 of 1: succinate dehydrogenase (EC 1.3.5.1). Genes: TEQG_00065 (F2PGJ3), TEQG_00532 (F2PHR9)
  a quinone + succinate = fumarate + a quinol [RHEA:40523]

Pathway: tricarboxylic acid cycle (carbohydrate metabolism) in Trichophyton equinum CBS 127.97.
